Organism: Oryza barthii
Source: PlantRegMap (part 5 of 6)
Method: promoter scan with the factor's binding motif, no further support

Genes with the motif in their promoter, continued:
OBART07G17610 OBART07G17620 OBART07G17630 OBART07G17720 OBART07G17750 OBART07G17770 OBART07G17800 OBART07G17820 OBART07G17860 OBART07G17990 OBART07G18000 OBART07G18010 OBART07G18020 OBART07G18030 OBART07G18050 OBART07G18060 OBART07G18110 OBART07G18120 OBART07G18150 OBART07G18170 OBART07G18230 OBART07G18250 OBART07G18270 OBART07G18290 OBART07G18310
OBART07G18350 OBART07G18390 OBART07G18400 OBART07G18460 OBART07G18470 OBART07G18480 OBART07G18540 OBART07G18560 OBART07G18570 OBART07G18580 OBART07G18590 OBART07G18610 OBART07G18640 OBART07G18650 OBART07G18660 OBART07G18710 OBART07G18740 OBART07G18790 OBART07G18830 OBART07G18890 OBART07G18920 OBART07G18940 OBART07G18970 OBART07G18990 OBART07G19030
OBART07G19040 OBART07G19100 OBART07G19160 OBART07G19170 OBART07G19180 OBART07G19190 OBART07G19200 OBART07G19220 OBART07G19240 OBART07G19300 OBART07G19340 OBART07G19350 OBART07G19380 OBART07G19390 OBART07G19440 OBART07G19470 OBART07G19480 OBART07G19500 OBART07G19530 OBART07G19550 OBART07G19580 OBART07G19610 OBART07G19620 OBART07G19690 OBART07G19730
OBART07G19740 OBART07G19780 OBART07G19870 OBART07G19940 OBART07G19950 OBART07G19960 OBART07G19970 OBART07G19980 OBART07G20020 OBART07G20070 OBART07G20190 OBART07G20210 OBART07G20290 OBART07G20300 OBART07G20320 OBART07G20370 OBART07G20400 OBART07G20410 OBART07G20420 OBART07G20440 OBART07G20490 OBART07G20510 OBART07G20520 OBART07G20570 OBART07G20580
OBART07G20610 OBART07G20650 OBART07G20660 OBART07G20680 OBART07G20700 OBART07G20720 OBART07G20740 OBART07G20750 OBART07G20780 OBART07G20820 OBART07G20850 OBART07G20880 OBART07G20910 OBART07G20920 OBART07G20940 OBART07G21000 OBART07G21020 OBART07G21040 OBART07G21070 OBART07G21100 OBART07G21110 OBART07G21180 OBART07G21260 OBART07G21290 OBART07G21300
OBART07G21320 OBART07G21330 OBART07G21340 OBART07G21370 OBART07G21390 OBART07G21400 OBART07G21440 OBART07G21490 OBART07G21540 OBART07G21550 OBART07G21570 OBART07G21580 OBART07G21590 OBART07G21600 OBART07G21610 OBART07G21630 OBART07G21640 OBART07G21650 OBART07G21670 OBART07G21690 OBART07G21710 OBART07G21750 OBART07G21770 OBART07G21790 OBART07G21800
OBART07G21820 OBART07G21880 OBART07G21890 OBART07G21900 OBART07G21920 OBART07G21940 OBART07G21990 OBART07G22020 OBART07G22040 OBART07G22050 OBART07G22060 OBART07G22120 OBART07G22150 OBART07G22160 OBART07G22170 OBART07G22220 OBART07G22230 OBART07G22250 OBART07G22270 OBART07G22280 OBART07G22290 OBART07G22330 OBART07G22340 OBART07G22350 OBART07G22430
OBART07G22440 OBART07G22450 OBART07G22480 OBART07G22510 OBART07G22540 OBART07G22570 OBART07G22580 OBART07G22590 OBART07G22610 OBART07G22650 OBART07G22660 OBART07G22680 OBART07G22690 OBART07G22700 OBART07G22710 OBART07G22740 OBART07G22770 OBART07G22800 OBART07G22830 OBART07G22840 OBART07G22880 OBART07G22890 OBART07G22900 OBART07G22950 OBART07G22990
OBART07G23000 OBART07G23020 OBART07G23030 OBART07G23040 OBART07G23100 OBART07G23120 OBART07G23130 OBART07G23170 OBART07G23190 OBART07G23200 OBART07G23240 OBART07G23250 OBART07G23260 OBART07G23310 OBART07G23330 OBART07G23370 OBART07G23420 OBART07G23430 OBART07G23440 OBART07G23460 OBART07G23470 OBART07G23530 OBART07G23550 OBART07G23560 OBART07G23570
OBART07G23580 OBART07G23590 OBART07G23670 OBART07G23740 OBART07G23750 OBART07G23780 OBART07G23800 OBART07G23810 OBART07G23850 OBART07G23860 OBART07G23910 OBART07G23920 OBART07G23930 OBART07G23940 OBART07G23970 OBART07G23990 OBART07G24000 OBART07G24010 OBART07G24040 OBART07G24050 OBART07G24060 OBART07G24070 OBART07G24080 OBART07G24100 OBART07G24110
OBART07G24140 OBART07G24170 OBART07G24200 OBART07G24210 OBART07G24220 OBART07G24230 OBART07G24270 OBART07G24290 OBART07G24300 OBART07G24320 OBART07G24330 OBART07G24340 OBART07G24350 OBART07G24360 OBART07G24400 OBART07G24410 OBART07G24450 OBART07G24460 OBART07G24470 OBART07G24530 OBART07G24580 OBART07G24630 OBART07G24740 OBART07G24770 OBART07G24790
OBART07G24810 OBART07G24820 OBART07G24830 OBART07G24840 OBART07G24880 OBART07G24900 OBART07G24910 OBART07G25030 OBART07G25060 OBART07G25070 OBART07G25100 OBART07G25110 OBART07G25120 OBART07G25130 OBART07G25140 OBART07G25180 OBART07G25210 OBART07G25220 OBART07G25230 OBART07G25290 OBART07G25300 OBART07G25310 OBART07G25320 OBART07G25350 OBART07G25360
OBART07G25370 OBART07G25380 OBART07G25390 OBART07G25420 OBART07G25440 OBART07G25490 OBART07G25500 OBART07G25520 OBART07G25600 OBART07G25620 OBART07G25640 OBART07G25660 OBART07G25730 OBART07G25740 OBART07G25750 OBART07G25770 OBART07G25780 OBART07G25790 OBART07G25800 OBART07G25820 OBART07G25830 OBART07G25860 OBART07G25870 OBART07G25900 OBART07G25910
OBART07G25950 OBART07G25980 OBART07G25990 OBART07G26040 OBART07G26100 OBART07G26110 OBART07G26130 OBART07G26150 OBART07G26160 OBART07G26200 OBART07G26280 OBART07G26300 OBART07G26380 OBART07G26390 OBART07G26400 OBART07G26410 OBART07G26420 OBART07G26430 OBART07G26460 OBART07G26470 OBART07G26500 OBART07G26550 OBART07G26570 OBART07G26590 OBART07G26620
OBART07G26630 OBART07G26680 OBART07G26700 OBART07G26770 OBART07G26820 OBART07G26830 OBART07G26910 OBART07G26920 OBART07G26950 OBART07G26990 OBART07G27000 OBART07G27010 OBART07G27020 OBART07G27040 OBART07G27050 OBART07G27160 OBART07G27170 OBART07G27230 OBART07G27240 OBART07G27260 OBART07G27270 OBART07G27290 OBART07G27300 OBART07G27320 OBART07G27330
OBART07G27420 OBART07G27440 OBART07G27470 OBART07G27500 OBART07G27530 OBART08G00060 OBART08G00100 OBART08G00110 OBART08G00160 OBART08G00180 OBART08G00200 OBART08G00220 OBART08G00240 OBART08G00300 OBART08G00340 OBART08G00380 OBART08G00480 OBART08G00490 OBART08G00520 OBART08G00550 OBART08G00570 OBART08G00580 OBART08G00590 OBART08G00600 OBART08G00610
OBART08G00670 OBART08G00690 OBART08G00720 OBART08G00750 OBART08G00770 OBART08G00780 OBART08G00800 OBART08G00850 OBART08G00880 OBART08G00890 OBART08G00900 OBART08G00940 OBART08G00950 OBART08G00980 OBART08G01000 OBART08G01030 OBART08G01050 OBART08G01060 OBART08G01110 OBART08G01160 OBART08G01170 OBART08G01210 OBART08G01280 OBART08G01300 OBART08G01310
OBART08G01330 OBART08G01380 OBART08G01440 OBART08G01450 OBART08G01520 OBART08G01530 OBART08G01580 OBART08G01590 OBART08G01610 OBART08G01730 OBART08G01750 OBART08G01780 OBART08G01790 OBART08G01830 OBART08G01850 OBART08G01880 OBART08G01890 OBART08G01900 OBART08G01920 OBART08G01940 OBART08G01980 OBART08G02000 OBART08G02010 OBART08G02020 OBART08G02030
OBART08G02050 OBART08G02120 OBART08G02170 OBART08G02180 OBART08G02190 OBART08G02200 OBART08G02210 OBART08G02250 OBART08G02260 OBART08G02270 OBART08G02290 OBART08G02330 OBART08G02360 OBART08G02370 OBART08G02440 OBART08G02520 OBART08G02580 OBART08G02600 OBART08G02620 OBART08G02670 OBART08G02680 OBART08G02720 OBART08G02750 OBART08G02780 OBART08G02790
OBART08G02800 OBART08G02810 OBART08G02850 OBART08G02910 OBART08G02960 OBART08G03000 OBART08G03010 OBART08G03030 OBART08G03040 OBART08G03070 OBART08G03090 OBART08G03160 OBART08G03180 OBART08G03190 OBART08G03200 OBART08G03240 OBART08G03250 OBART08G03270 OBART08G03300 OBART08G03320 OBART08G03330 OBART08G03350 OBART08G03380 OBART08G03400 OBART08G03410
OBART08G03420 OBART08G03430 OBART08G03450 OBART08G03490 OBART08G03500 OBART08G03510 OBART08G03530 OBART08G03570 OBART08G03600 OBART08G03610 OBART08G03640 OBART08G03660 OBART08G03700 OBART08G03750 OBART08G03780 OBART08G03800 OBART08G03810 OBART08G03820 OBART08G03830 OBART08G03850 OBART08G03870 OBART08G03880 OBART08G03920 OBART08G03930 OBART08G03950
OBART08G03960 OBART08G03980 OBART08G04010 OBART08G04060 OBART08G04070 OBART08G04110 OBART08G04160 OBART08G04200 OBART08G04210 OBART08G04310 OBART08G04340 OBART08G04350 OBART08G04360 OBART08G04410 OBART08G04430 OBART08G04480 OBART08G04500 OBART08G04520 OBART08G04540 OBART08G04560 OBART08G04570 OBART08G04580 OBART08G04620 OBART08G04640 OBART08G04650
OBART08G04670 OBART08G04700 OBART08G04710 OBART08G04760 OBART08G04800 OBART08G04810 OBART08G04820 OBART08G04850 OBART08G04870 OBART08G04890 OBART08G04910 OBART08G04920 OBART08G04940 OBART08G04950 OBART08G04960 OBART08G04990 OBART08G05070 OBART08G05090 OBART08G05110 OBART08G05130 OBART08G05240 OBART08G05250 OBART08G05260 OBART08G05270 OBART08G05300
OBART08G05350 OBART08G05360 OBART08G05400 OBART08G05410 OBART08G05420 OBART08G05450 OBART08G05470 OBART08G05530 OBART08G05540 OBART08G05570 OBART08G05600 OBART08G05620 OBART08G05740 OBART08G05790 OBART08G05800 OBART08G05820 OBART08G05840 OBART08G05860 OBART08G05870 OBART08G05910 OBART08G05950 OBART08G05960 OBART08G05980 OBART08G06070 OBART08G06090
OBART08G06100 OBART08G06110 OBART08G06180 OBART08G06220 OBART08G06320 OBART08G06400 OBART08G06560 OBART08G06610 OBART08G06620 OBART08G06640 OBART08G06690 OBART08G06720 OBART08G06750 OBART08G06790 OBART08G06820 OBART08G06860 OBART08G06880 OBART08G06960 OBART08G07010 OBART08G07060 OBART08G07090 OBART08G07110 OBART08G07140 OBART08G07190 OBART08G07200
OBART08G07220 OBART08G07240 OBART08G07270 OBART08G07340 OBART08G07350 OBART08G07360 OBART08G07410 OBART08G07420 OBART08G07450 OBART08G07460 OBART08G07530 OBART08G07590 OBART08G07610 OBART08G07650 OBART08G07670 OBART08G07690 OBART08G07700 OBART08G07710 OBART08G07750 OBART08G07760 OBART08G07780 OBART08G07810 OBART08G07840 OBART08G07870 OBART08G07910
OBART08G07990 OBART08G08010 OBART08G08040 OBART08G08050 OBART08G08080 OBART08G08140 OBART08G08170 OBART08G08210 OBART08G08240 OBART08G08270 OBART08G08280 OBART08G08310 OBART08G08320 OBART08G08350 OBART08G08390 OBART08G08400 OBART08G08410 OBART08G08460 OBART08G08470 OBART08G08490 OBART08G08500 OBART08G08510 OBART08G08520 OBART08G08530 OBART08G08540
OBART08G08550 OBART08G08600 OBART08G08610 OBART08G08630 OBART08G08650 OBART08G08660 OBART08G08710 OBART08G08770 OBART08G08780 OBART08G08870 OBART08G08950 OBART08G08970 OBART08G08990 OBART08G09010 OBART08G09060 OBART08G09080 OBART08G09120 OBART08G09160 OBART08G09180 OBART08G09240 OBART08G09330 OBART08G09340 OBART08G09360 OBART08G09380 OBART08G09420
OBART08G09440 OBART08G09460 OBART08G09500 OBART08G09510 OBART08G09520 OBART08G09580 OBART08G09610 OBART08G09640 OBART08G09730 OBART08G09740 OBART08G09750 OBART08G09790 OBART08G09830 OBART08G09850 OBART08G09950 OBART08G09990 OBART08G10050 OBART08G10070 OBART08G10080 OBART08G10150 OBART08G10170 OBART08G10180 OBART08G10190 OBART08G10240 OBART08G10280
OBART08G10290 OBART08G10350 OBART08G10370 OBART08G10380 OBART08G10440 OBART08G10480 OBART08G10490 OBART08G10510 OBART08G10560 OBART08G10610 OBART08G10620 OBART08G10630 OBART08G10650 OBART08G10690 OBART08G10700 OBART08G10710 OBART08G10790 OBART08G10830 OBART08G10860 OBART08G10870 OBART08G11030 OBART08G11060 OBART08G11110 OBART08G11150 OBART08G11160
OBART08G11190 OBART08G11200 OBART08G11330 OBART08G11350 OBART08G11360 OBART08G11370 OBART08G11460 OBART08G11530 OBART08G11570 OBART08G11580 OBART08G11600 OBART08G11620 OBART08G11630 OBART08G11730 OBART08G11860 OBART08G11870 OBART08G11920 OBART08G11930 OBART08G12030 OBART08G12190 OBART08G12200 OBART08G12210 OBART08G12240 OBART08G12280 OBART08G12310
OBART08G12340 OBART08G12370 OBART08G12390 OBART08G12430 OBART08G12450 OBART08G12460 OBART08G12510 OBART08G12570 OBART08G12580 OBART08G12780 OBART08G12790 OBART08G12800 OBART08G12830 OBART08G12840 OBART08G12890 OBART08G12930 OBART08G13010 OBART08G13080 OBART08G13150 OBART08G13160 OBART08G13170 OBART08G13210 OBART08G13220 OBART08G13240 OBART08G13280
OBART08G13290 OBART08G13320 OBART08G13350 OBART08G13360 OBART08G13370 OBART08G13410 OBART08G13450 OBART08G13500 OBART08G13540 OBART08G13640 OBART08G13670 OBART08G13710 OBART08G13720 OBART08G13770 OBART08G13780 OBART08G13790 OBART08G13850 OBART08G13860 OBART08G13870 OBART08G13910 OBART08G13930 OBART08G13950 OBART08G13960 OBART08G13970 OBART08G14000
OBART08G14040 OBART08G14070 OBART08G14100 OBART08G14120 OBART08G14150 OBART08G14160 OBART08G14170 OBART08G14190 OBART08G14210 OBART08G14240 OBART08G14250 OBART08G14280 OBART08G14290 OBART08G14350 OBART08G14360 OBART08G14380 OBART08G14400 OBART08G14460 OBART08G14530 OBART08G14560 OBART08G14590 OBART08G14600 OBART08G14610 OBART08G14660 OBART08G14710
OBART08G14720 OBART08G14760 OBART08G14790 OBART08G14800 OBART08G14810 OBART08G14820 OBART08G14830 OBART08G14840 OBART08G14860 OBART08G14870 OBART08G14880 OBART08G14890 OBART08G14900 OBART08G14920 OBART08G14980 OBART08G14990 OBART08G15000 OBART08G15010 OBART08G15020 OBART08G15030 OBART08G15040 OBART08G15070 OBART08G15100 OBART08G15110 OBART08G15130
OBART08G15170 OBART08G15210 OBART08G15240 OBART08G15250 OBART08G15270 OBART08G15290 OBART08G15300 OBART08G15310 OBART08G15320 OBART08G15350 OBART08G15370 OBART08G15390 OBART08G15410 OBART08G15420 OBART08G15430 OBART08G15450 OBART08G15460 OBART08G15490 OBART08G15560 OBART08G15590 OBART08G15600 OBART08G15630 OBART08G15640 OBART08G15650 OBART08G15690
OBART08G15720 OBART08G15730 OBART08G15750 OBART08G15760 OBART08G15770 OBART08G15790 OBART08G15810 OBART08G15820 OBART08G15830 OBART08G15860 OBART08G15870 OBART08G15890 OBART08G15910 OBART08G15940 OBART08G15990 OBART08G16000 OBART08G16040 OBART08G16050 OBART08G16060 OBART08G16110 OBART08G16140 OBART08G16150 OBART08G16160 OBART08G16170 OBART08G16180
OBART08G16190 OBART08G16200 OBART08G16220 OBART08G16240 OBART08G16260 OBART08G16330 OBART08G16390 OBART08G16440 OBART08G16470 OBART08G16500 OBART08G16520 OBART08G16530 OBART08G16570 OBART08G16600 OBART08G16610 OBART08G16690 OBART08G16730 OBART08G16740 OBART08G16780 OBART08G16800 OBART08G16840 OBART08G16870 OBART08G16880 OBART08G16900 OBART08G16930
OBART08G16950 OBART08G16980 OBART08G17030 OBART08G17050 OBART08G17140 OBART08G17160 OBART08G17170 OBART08G17220 OBART08G17230 OBART08G17270 OBART08G17280 OBART08G17300 OBART08G17310 OBART08G17320 OBART08G17330 OBART08G17340 OBART08G17350 OBART08G17370 OBART08G17430 OBART08G17460 OBART08G17480 OBART08G17520 OBART08G17610 OBART08G17620 OBART08G17680
OBART08G17690 OBART08G17700 OBART08G17750 OBART08G17760 OBART08G17780 OBART08G17790 OBART08G17800 OBART08G17810 OBART08G17850 OBART08G17910 OBART08G17940 OBART08G17960 OBART08G17970 OBART08G17990 OBART08G18040 OBART08G18060 OBART08G18070 OBART08G18080 OBART08G18130 OBART08G18140 OBART08G18150 OBART08G18160 OBART08G18170 OBART08G18180 OBART08G18210
OBART08G18250 OBART08G18290 OBART08G18330 OBART08G18340 OBART08G18360 OBART08G18400 OBART08G18410 OBART08G18430 OBART08G18440 OBART08G18470 OBART08G18480 OBART08G18490 OBART08G18570 OBART08G18600 OBART08G18610 OBART08G18630 OBART08G18640 OBART08G18650 OBART08G18660 OBART08G18690 OBART08G18700 OBART08G18770 OBART08G18780 OBART08G18790 OBART08G18860
OBART08G18910 OBART08G18920 OBART08G18990 OBART08G19010 OBART08G19050 OBART08G19090 OBART08G19130 OBART08G19140 OBART08G19150 OBART08G19180 OBART08G19190 OBART08G19220 OBART08G19280 OBART08G19350 OBART08G19380 OBART08G19390 OBART08G19400 OBART08G19410 OBART08G19440 OBART08G19460 OBART08G19470 OBART08G19480 OBART08G19590 OBART08G19620 OBART08G19650
OBART08G19770 OBART08G19780 OBART08G19850 OBART08G19860 OBART08G19910 OBART08G19940 OBART08G20000 OBART08G20070 OBART08G20090 OBART08G20100 OBART08G20110 OBART08G20120 OBART08G20150 OBART08G20180 OBART08G20210 OBART08G20240 OBART08G20250 OBART08G20270 OBART08G20280 OBART08G20290 OBART08G20300 OBART08G20320 OBART08G20430 OBART08G20460 OBART08G20470
OBART08G20480 OBART08G20490 OBART08G20530 OBART08G20550 OBART08G20560 OBART08G20590 OBART08G20620 OBART08G20660 OBART08G20690 OBART08G20730 OBART08G20740 OBART08G20750 OBART08G20770 OBART08G20780 OBART08G20800 OBART08G20810 OBART08G20820 OBART08G20860 OBART08G20870 OBART08G20890 OBART08G20900 OBART08G20920 OBART08G20950 OBART08G20980 OBART08G21020
OBART08G21030 OBART08G21050 OBART08G21070 OBART08G21110 OBART08G21130 OBART08G21150 OBART08G21160 OBART08G21170 OBART08G21180 OBART08G21220 OBART08G21290 OBART08G21300 OBART08G21310 OBART08G21340 OBART08G21350 OBART08G21360 OBART08G21380 OBART08G21400 OBART08G21430 OBART08G21440 OBART08G21470 OBART08G21490 OBART08G21530 OBART08G21540 OBART08G21570
OBART08G21580 OBART08G21610 OBART08G21640 OBART08G21650 OBART08G21660 OBART08G21700 OBART08G21770 OBART08G21780 OBART08G21790 OBART08G21800 OBART08G21830 OBART08G21890 OBART08G21910 OBART08G21920 OBART08G21930 OBART08G21940 OBART08G21950 OBART08G21960 OBART08G21970 OBART08G21990 OBART08G22020 OBART08G22100 OBART08G22130 OBART08G22150 OBART08G22190
OBART08G22230 OBART08G22240 OBART08G22280 OBART08G22310 OBART08G22340 OBART08G22380 OBART08G22410 OBART08G22420 OBART08G22450 OBART08G22490 OBART08G22530 OBART08G22550 OBART08G22560 OBART08G22570 OBART08G22590 OBART08G22600 OBART08G22610 OBART08G22630 OBART08G22720 OBART08G22760 OBART08G22810 OBART08G22820 OBART08G22830 OBART08G22920 OBART08G23120
OBART08G23130 OBART08G23160 OBART08G23270 OBART08G23290 OBART08G23310 OBART08G23320 OBART08G23340 OBART08G23350 OBART08G23360 OBART08G23370 OBART08G23380 OBART08G23440 OBART08G23460 OBART08G23470 OBART08G23510 OBART08G23520 OBART08G23560 OBART08G23630 OBART08G23640 OBART08G23670 OBART08G23690 OBART08G23800 OBART08G23880 OBART08G23890 OBART08G23900
OBART08G23920 OBART08G23960 OBART08G23970 OBART08G23980 OBART08G23990 OBART08G24000 OBART08G24020 OBART08G24030 OBART08G24060 OBART08G24130 OBART09G00040 OBART09G00060 OBART09G00070 OBART09G00080 OBART09G00090 OBART09G00110 OBART09G00130 OBART09G00150 OBART09G00160 OBART09G00170 OBART09G00210 OBART09G00220 OBART09G00260 OBART09G00380 OBART09G00470
OBART09G00480 OBART09G00500 OBART09G00510 OBART09G00530 OBART09G00540 OBART09G00610 OBART09G00640 OBART09G00690 OBART09G00710 OBART09G00730 OBART09G00740 OBART09G00760 OBART09G00770 OBART09G00850 OBART09G00920 OBART09G00970 OBART09G01000 OBART09G01040 OBART09G01050 OBART09G01080 OBART09G01110 OBART09G01120 OBART09G01150 OBART09G01170 OBART09G01190
OBART09G01240 OBART09G01270 OBART09G01280 OBART09G01350 OBART09G01410 OBART09G01420 OBART09G01430 OBART09G01480 OBART09G01490 OBART09G01510 OBART09G01560 OBART09G01570 OBART09G01610 OBART09G01630 OBART09G01660 OBART09G01750 OBART09G01860 OBART09G01920 OBART09G01940 OBART09G02010 OBART09G02110 OBART09G02150 OBART09G02160 OBART09G02180 OBART09G02230
OBART09G02240 OBART09G02280 OBART09G02290 OBART09G02420 OBART09G02430 OBART09G02440 OBART09G02510 OBART09G02560 OBART09G02590 OBART09G02600 OBART09G02630 OBART09G02650 OBART09G02670 OBART09G02690 OBART09G02770 OBART09G02780 OBART09G02830 OBART09G02840 OBART09G02860 OBART09G02870 OBART09G02880 OBART09G02960 OBART09G03000 OBART09G03030 OBART09G03040
OBART09G03180 OBART09G03200 OBART09G03260 OBART09G03270 OBART09G03290 OBART09G03310 OBART09G03320 OBART09G03400 OBART09G03470 OBART09G03510 OBART09G03580 OBART09G03590 OBART09G03620 OBART09G03630 OBART09G03660 OBART09G03750 OBART09G03760 OBART09G03770 OBART09G03800 OBART09G03810 OBART09G03830 OBART09G03910 OBART09G03920 OBART09G04100 OBART09G04130
OBART09G04260 OBART09G04280 OBART09G04310 OBART09G04340 OBART09G04350 OBART09G04400 OBART09G04420 OBART09G04430 OBART09G04500 OBART09G04510 OBART09G04680 OBART09G04690 OBART09G04730 OBART09G04830 OBART09G04850 OBART09G04940 OBART09G04950 OBART09G04980 OBART09G05060 OBART09G05070 OBART09G05150 OBART09G05230 OBART09G05300 OBART09G05310 OBART09G05340
OBART09G05390 OBART09G05470 OBART09G05480 OBART09G05490 OBART09G05500 OBART09G05510 OBART09G05530 OBART09G05550 OBART09G05560 OBART09G05570 OBART09G05590 OBART09G05620 OBART09G05630 OBART09G05640 OBART09G05650 OBART09G05770 OBART09G05800 OBART09G05820 OBART09G05910 OBART09G05930 OBART09G05950 OBART09G05960 OBART09G05980 OBART09G06090 OBART09G06120
OBART09G06140 OBART09G06150 OBART09G06160 OBART09G06210 OBART09G06220 OBART09G06240 OBART09G06310 OBART09G06330 OBART09G06370 OBART09G06430 OBART09G06450 OBART09G06610 OBART09G06630 OBART09G06650 OBART09G06660 OBART09G06670 OBART09G06690 OBART09G06710 OBART09G06800 OBART09G06850 OBART09G06880 OBART09G06930 OBART09G06940 OBART09G07000 OBART09G07040
OBART09G07070 OBART09G07110 OBART09G07120 OBART09G07150 OBART09G07260 OBART09G07280 OBART09G07290 OBART09G07310 OBART09G07320 OBART09G07350 OBART09G07390 OBART09G07410 OBART09G07420 OBART09G07450 OBART09G07460 OBART09G07480 OBART09G07500 OBART09G07520 OBART09G07550 OBART09G07580 OBART09G07600 OBART09G07610 OBART09G07700 OBART09G07730 OBART09G07760
OBART09G07790 OBART09G07810 OBART09G07840 OBART09G07850 OBART09G07880 OBART09G07900 OBART09G07910 OBART09G07920 OBART09G07970 OBART09G07990 OBART09G08000 OBART09G08030 OBART09G08050 OBART09G08080 OBART09G08110 OBART09G08120 OBART09G08140 OBART09G08160 OBART09G08180 OBART09G08200 OBART09G08220 OBART09G08230 OBART09G08290 OBART09G08300 OBART09G08320
OBART09G08330 OBART09G08340 OBART09G08360 OBART09G08380 OBART09G08390 OBART09G08410 OBART09G08420 OBART09G08430 OBART09G08450 OBART09G08480 OBART09G08510 OBART09G08540 OBART09G08580 OBART09G08590 OBART09G08640 OBART09G08660 OBART09G08700 OBART09G08720 OBART09G08740 OBART09G08770 OBART09G08860 OBART09G08900 OBART09G08950 OBART09G08960 OBART09G08970
OBART09G08980 OBART09G09000 OBART09G09030 OBART09G09040 OBART09G09050 OBART09G09100 OBART09G09110 OBART09G09130 OBART09G09160 OBART09G09190 OBART09G09220 OBART09G09260 OBART09G09290 OBART09G09320 OBART09G09340 OBART09G09350 OBART09G09380 OBART09G09390 OBART09G09400 OBART09G09420 OBART09G09450 OBART09G09460 OBART09G09470 OBART09G09490 OBART09G09500
OBART09G09540 OBART09G09560 OBART09G09590 OBART09G09670 OBART09G09700 OBART09G09730 OBART09G09740 OBART09G09790 OBART09G09800 OBART09G09900 OBART09G09940 OBART09G10000 OBART09G10010 OBART09G10020 OBART09G10030 OBART09G10040 OBART09G10060 OBART09G10070 OBART09G10090 OBART09G10100 OBART09G10110 OBART09G10160 OBART09G10170 OBART09G10190 OBART09G10200
OBART09G10260 OBART09G10300 OBART09G10310 OBART09G10340 OBART09G10360 OBART09G10370 OBART09G10420 OBART09G10450 OBART09G10460 OBART09G10490 OBART09G10520 OBART09G10530 OBART09G10540 OBART09G10550 OBART09G10560 OBART09G10600 OBART09G10710 OBART09G10720 OBART09G10730 OBART09G10790 OBART09G10880 OBART09G10900 OBART09G10910 OBART09G10950 OBART09G10980
OBART09G10990 OBART09G11000 OBART09G11040 OBART09G11050 OBART09G11060 OBART09G11140 OBART09G11170 OBART09G11180 OBART09G11190 OBART09G11220 OBART09G11230 OBART09G11250 OBART09G11270 OBART09G11310 OBART09G11340 OBART09G11380 OBART09G11410 OBART09G11420 OBART09G11430 OBART09G11440 OBART09G11450 OBART09G11470 OBART09G11480 OBART09G11500 OBART09G11510
OBART09G11530 OBART09G11570 OBART09G11600 OBART09G11610 OBART09G11620 OBART09G11630 OBART09G11640 OBART09G11660 OBART09G11670 OBART09G11700 OBART09G11750 OBART09G11770 OBART09G11780 OBART09G11810 OBART09G11820 OBART09G11830 OBART09G11850 OBART09G11870 OBART09G11900 OBART09G11920 OBART09G11970 OBART09G11990 OBART09G12020 OBART09G12100 OBART09G12120
OBART09G12140 OBART09G12190 OBART09G12220 OBART09G12230 OBART09G12330 OBART09G12340 OBART09G12390 OBART09G12420 OBART09G12520 OBART09G12530 OBART09G12570 OBART09G12600 OBART09G12610 OBART09G12630 OBART09G12640 OBART09G12650 OBART09G12670 OBART09G12720 OBART09G12730 OBART09G12800 OBART09G12810 OBART09G12830 OBART09G12840 OBART09G12930 OBART09G13090
OBART09G13130 OBART09G13140 OBART09G13190 OBART09G13240 OBART09G13250 OBART09G13260 OBART09G13280 OBART09G13320 OBART09G13350 OBART09G13370 OBART09G13410 OBART09G13420 OBART09G13430 OBART09G13470 OBART09G13480 OBART09G13490 OBART09G13520 OBART09G13540 OBART09G13590 OBART09G13730 OBART09G13740 OBART09G13800 OBART09G13860 OBART09G13870 OBART09G13910
OBART09G13930 OBART09G13950 OBART09G13980 OBART09G14000 OBART09G14010 OBART09G14050 OBART09G14080 OBART09G14110 OBART09G14180 OBART09G14200 OBART09G14220 OBART09G14230 OBART09G14270 OBART09G14310 OBART09G14340 OBART09G14360 OBART09G14470 OBART09G14490 OBART09G14510 OBART09G14580 OBART09G14610 OBART09G14650 OBART09G14660 OBART09G14670 OBART09G14680
OBART09G14690 OBART09G14700 OBART09G14720 OBART09G14750 OBART09G14760 OBART09G14800 OBART09G14810 OBART09G14820 OBART09G14840 OBART09G14860 OBART09G14890 OBART09G14910 OBART09G14960 OBART09G14980 OBART09G14990 OBART09G15000 OBART09G15040 OBART09G15060 OBART09G15070 OBART09G15080 OBART09G15090 OBART09G15100 OBART09G15120 OBART09G15140 OBART09G15210
OBART09G15250 OBART09G15260 OBART09G15290 OBART09G15300 OBART09G15350 OBART09G15370 OBART09G15380 OBART09G15390 OBART09G15400 OBART09G15420 OBART09G15430 OBART09G15440 OBART09G15460 OBART09G15470 OBART09G15480 OBART09G15490 OBART09G15500 OBART09G15540 OBART09G15550 OBART09G15560 OBART09G15590 OBART09G15600 OBART09G15610 OBART09G15640 OBART09G15650
OBART09G15660 OBART09G15670 OBART09G15680 OBART09G15690 OBART09G15720 OBART09G15730 OBART09G15740 OBART09G15770 OBART09G15810 OBART09G15820 OBART09G15870 OBART09G15900 OBART09G15930 OBART09G15940 OBART09G15970 OBART09G16000 OBART09G16030 OBART09G16040 OBART09G16050 OBART09G16090 OBART09G16120 OBART09G16170 OBART09G16180 OBART09G16220 OBART09G16270
OBART09G16360 OBART09G16370 OBART09G16380 OBART09G16430 OBART09G16440 OBART09G16450 OBART09G16460 OBART09G16470 OBART09G16500 OBART09G16520 OBART09G16540 OBART09G16550 OBART09G16630 OBART09G16640 OBART09G16680 OBART09G16690 OBART09G16720 OBART09G16740 OBART09G16760 OBART09G16780 OBART09G16800 OBART09G16820 OBART09G16830 OBART09G16930 OBART09G16940
OBART09G16960 OBART09G17000 OBART09G17010 OBART09G17020 OBART09G17030 OBART09G17060 OBART09G17070 OBART09G17090 OBART09G17100 OBART09G17150 OBART09G17170 OBART09G17200 OBART09G17210 OBART09G17220 OBART09G17230 OBART09G17250 OBART09G17270 OBART09G17280 OBART09G17290 OBART09G17330 OBART09G17340 OBART09G17350 OBART09G17360 OBART09G17370 OBART09G17390
OBART09G17400 OBART09G17440 OBART09G17460 OBART09G17480 OBART09G17490 OBART09G17500 OBART09G17510 OBART09G17540 OBART09G17610 OBART09G17620 OBART09G17650 OBART09G17680 OBART09G17720 OBART09G17740 OBART09G17750 OBART09G17790 OBART09G17830 OBART09G17900 OBART09G17930 OBART09G17940 OBART09G17950 OBART09G17960 OBART09G17990 OBART09G18000 OBART09G18010
OBART09G18030 OBART09G18040 OBART09G18080 OBART09G18100 OBART09G18170 OBART09G18190 OBART09G18200 OBART09G18210 OBART09G18230 OBART09G18240 OBART09G18260 OBART09G18300 OBART09G18320 OBART09G18330 OBART09G18360 OBART09G18370 OBART09G18390 OBART09G18400 OBART09G18460 OBART09G18480 OBART09G18490 OBART09G18580 OBART09G18600 OBART09G18610 OBART09G18700
OBART09G18740 OBART09G18770 OBART09G18790 OBART09G18820 OBART09G18840 OBART09G18870 OBART09G18890 OBART09G18910 OBART09G18920 OBART09G18930 OBART09G18960 OBART09G18980 OBART09G19000 OBART09G19050 OBART09G19060 OBART09G19110 OBART09G19120 OBART09G19130 OBART09G19160 OBART09G19170 OBART09G19190 OBART09G19200 OBART09G19250 OBART09G19260 OBART09G19300
OBART09G19340 OBART09G19360 OBART09G19370 OBART09G19380 OBART09G19390 OBART09G19430 OBART09G19440 OBART09G19450 OBART09G19500 OBART09G19560 OBART09G19570 OBART09G19580 OBART09G19600 OBART09G19620 OBART09G19640 OBART09G19690 OBART09G19740 OBART09G19780 OBART09G19790 OBART09G19820 OBART09G19830 OBART09G19840 OBART09G19860 OBART09G19880 OBART09G19890
OBART09G19960 OBART09G19970 OBART09G20070 OBART09G20080 OBART09G20100 OBART09G20110 OBART09G20130 OBART09G20140 OBART09G20150 OBART09G20160 OBART09G20260 OBART09G20300 OBART09G20350 OBART09G20360 OBART09G20380 OBART09G20390 OBART09G20480 OBART09G20510 OBART09G20560 OBART10G00020 OBART10G00030 OBART10G00140 OBART10G00170 OBART10G00200 OBART10G00230
OBART10G00250 OBART10G00260 OBART10G00280 OBART10G00370 OBART10G00380 OBART10G00460 OBART10G00470 OBART10G00480 OBART10G00500 OBART10G00530 OBART10G00540 OBART10G00550 OBART10G00620 OBART10G00630 OBART10G00640 OBART10G00650 OBART10G00670 OBART10G00680 OBART10G00690 OBART10G00700 OBART10G00770 OBART10G00820 OBART10G00840 OBART10G00850 OBART10G00860
OBART10G00970 OBART10G00980 OBART10G01000 OBART10G01010 OBART10G01020 OBART10G01060 OBART10G01070 OBART10G01080 OBART10G01120 OBART10G01210 OBART10G01380 OBART10G01400 OBART10G01520 OBART10G01620 OBART10G01640 OBART10G01700 OBART10G01740 OBART10G01790 OBART10G01800 OBART10G01820 OBART10G01990 OBART10G02010 OBART10G02020 OBART10G02030 OBART10G02040
OBART10G02100 OBART10G02110 OBART10G02160 OBART10G02240 OBART10G02250 OBART10G02270 OBART10G02320 OBART10G02330 OBART10G02350 OBART10G02390 OBART10G02400 OBART10G02410 OBART10G02420 OBART10G02430 OBART10G02440 OBART10G02450 OBART10G02530 OBART10G02540 OBART10G02550 OBART10G02620 OBART10G02630 OBART10G02640 OBART10G02650 OBART10G02660 OBART10G02670
OBART10G02680 OBART10G02710 OBART10G02720 OBART10G02740 OBART10G02750 OBART10G02760 OBART10G02770 OBART10G02810 OBART10G02850 OBART10G02860 OBART10G02910 OBART10G02940 OBART10G02950 OBART10G02960 OBART10G03010 OBART10G03050 OBART10G03060 OBART10G03080 OBART10G03100 OBART10G03120 OBART10G03130 OBART10G03190 OBART10G03200 OBART10G03260 OBART10G03330
OBART10G03350 OBART10G03360 OBART10G03480 OBART10G03520 OBART10G03540 OBART10G03550 OBART10G03630 OBART10G03650 OBART10G03680 OBART10G03700 OBART10G03710 OBART10G03720 OBART10G03740 OBART10G03750 OBART10G03760 OBART10G03770 OBART10G03780 OBART10G03820 OBART10G03840 OBART10G03850 OBART10G03920 OBART10G03970 OBART10G04120 OBART10G04160 OBART10G04180

Regulon: OBART06G06020 targets
